7,8-dihydroneopterin triphosphate biosynthesis in Actinocatenispora thailandica

Class: Cofactor biosynthesis. Proteins placed by automatic annotation (unreviewed entries).

Sub-pathway: 7,8-dihydroneopterin triphosphate from GTP
Step 1 of 1: GTP cyclohydrolase I (EC 3.5.4.16). Genes: folE (Athai_01470, A0A7R7HV89)
  GTP + H2O = 7,8-dihydroneopterin 3'-triphosphate + formate + H(+) [RHEA:17473]
